Arginine biosynthesis in Aeoliella mucimassa Pan181

Genome GCF_007748035.1 (Planctomycetota); 10 of 12 orthologous groups present.

- ArgJ, Glutamate N-acetyltransferase (ornithine transacetylase) (COG1364; EC 2.3.1.1;EC 2.3.1.35): Pan181_RS19760 (WP_231943650.1, 377 aa)
  L-glutamate + acetyl-CoA = N-acetyl-L-glutamate + CoA + H(+); N(2)-acetyl-L-ornithine + L-glutamate = N-acetyl-L-glutamate + L-ornithine
- ArgB, N-acetylglutamate kinase (COG0548; EC 2.7.2.8): Pan181_RS23350 (WP_145252426.1, 296 aa)
  N-acetyl-L-glutamate + ATP = N-acetyl-L-glutamyl 5-phosphate + ADP
- ArgC, N-acetyl-gamma-glutamylphosphate reductase (COG0002; EC 1.2.1.38): Pan181_RS19765 (WP_145249368.1, 337 aa)
  N-acetyl-L-glutamate 5-semialdehyde + phosphate + NADP(+) = N-acetyl-L-glutamyl 5-phosphate + NADPH + H(+)
- ArgD, Acetylornithine aminotransferase (COG4992; EC 2.6.1.11;EC 2.6.1.17): Pan181_RS23355 (WP_231943684.1, 396 aa)
  N(2)-acetyl-L-ornithine + 2-oxoglutarate = N-acetyl-L-glutamate 5-semialdehyde + L-glutamate; N-succinyl-(2S,6S)-2,6-diaminopimelate + 2-oxoglutarate = (S)-2-succinylamino-6-oxoheptanedioate + L-glutamate
- ArgE, Acetylornithine deacetylase (COG0624; EC 3.5.1.16): Pan181_RS20005 (WP_145249443.1, 391 aa)
  N(2)-acetyl-L-ornithine + H2O = L-ornithine + acetate
- CarA, Carbamoylphosphate synthase small subunit (COG0505; EC 6.3.5.5): Pan181_RS23995 (WP_145251238.1, 372 aa)
  hydrogencarbonate + L-glutamine + 2 ATP + H2O = carbamoyl phosphate + L-glutamate + 2 ADP + phosphate + 2 H(+)
- CarB, Carbamoylphosphate synthase large subunit (COG0458; EC 6.3.5.5): Pan181_RS22530 (WP_145250511.1, 1098 aa)
  hydrogencarbonate + L-glutamine + 2 ATP + H2O = carbamoyl phosphate + L-glutamate + 2 ADP + phosphate + 2 H(+)
- ArgF, Ornithine carbamoyltransferase (COG0078; EC 2.1.3.3): Pan181_RS23360 (WP_145250925.1, 304 aa)
  carbamoyl phosphate + L-ornithine = L-citrulline + phosphate + H(+)
- ArgG, Argininosuccinate synthase (COG0137; EC 6.3.4.5): Pan181_RS05805 (WP_145245933.1, 404 aa)
  L-citrulline + L-aspartate + ATP = 2-(N(omega)-L-arginino)succinate + AMP + diphosphate + H(+)
- ArgH, Argininosuccinate lyase (COG0165; EC 4.3.2.1): Pan181_RS00130 (WP_145244901.1, 459 aa)
  2-(N(omega)-L-arginino)succinate = fumarate + L-arginine
Not found in this genome: ArgA (COG1246), ArgD (COG0160)
